Organism: Elaeis guineensis
Source: MapMan bin assignment (PLAZA 5.0)

Genes assigned to this bin (1):
- p5.00_sc00070_p0054

MapMan bin: RNA processing > RNA modification > tRNA methylation > TRM6-TRM61 tRNA adenosine-methyltransferase complex > component TRM61
Identifier: 16.5.7.1.1
Parent bin: RNA processing > RNA modification > tRNA methylation > TRM6-TRM61 tRNA adenosine-methyltransferase complex
